Organism: Gordonia humi. Proteins placed by automatic annotation (unreviewed entries).

Sub-pathway: menaquinol from 1,4-dihydroxy-2-naphthoate
Step 1 of 2: 1,4-dihydroxy-2-naphthoate polyprenyltransferase (EC 2.5.1.74). Genes: menA (BKA16_001158, A0A840EXU6)
  an all-trans-polyprenyl diphosphate + 1,4-dihydroxy-2-naphthoate + H(+) = a 2-demethylmenaquinol + CO2 + diphosphate [RHEA:26478]
Step 2 of 2: demethylmenaquinone methyltransferase (EC 2.1.1.163). Genes: menG (BKA16_001382, A0A840F3H4)
  a 2-demethylmenaquinol + S-adenosyl-L-methionine = a menaquinol + S-adenosyl-L-homocysteine + H(+) [RHEA:42640]

Not placed at a step:
Member: o-succinylbenzoate synthase (EC 4.2.1.113). Genes: menC (BKA16_001499, A0A840F5Y3)
  (1R,6R)-6-hydroxy-2-succinyl-cyclohexa-2,4-diene-1-carboxylate = 2-succinylbenzoate + H2O [RHEA:10196]
Member: 2-succinyl-5-enolpyruvyl-6-hydroxy-3-cyclohexene-1-carboxylic-acid synthase (EC 2.2.1.9). Genes: menD (BKA16_001380, A0A840EWW9)
  isochorismate + 2-oxoglutarate + H(+) = 5-enolpyruvoyl-6-hydroxy-2-succinyl-cyclohex-3-ene-1-carboxylate + CO2 [RHEA:25593]
Member: 1,4-dihydroxy-2-naphthoyl-CoA synthase (EC 4.1.3.36). Genes: menB (BKA16_001375, A0A840EWZ5), menB (BKA16_002831, A0A840F488)
  2-succinylbenzoyl-CoA + H(+) = 1,4-dihydroxy-2-naphthoyl-CoA + H2O [RHEA:26562]

Pathway: menaquinone biosynthesis (quinol/quinone metabolism) in Gordonia humi.
